A KEGG organism pathway
Organism: Streptococcus intermedius JTH08 (Prokaryotes > Bacteria > Bacilli > Streptococcus)
Genes are placed on KEGG's reference pathway by orthology. The organism may not use every step.

Reactions
- Pyruvate => (S)-2-Acetolactate. (S)-2-Acetolactate + CO2 <=> 2 Pyruvate (R00226, EC 2.2.1.6). Catalysed by acetolactate synthase I/II/III large subunit: alsS (SCIM_1130).
- 3-Methyl-2-oxobutanoic acid => L-Valine. L-Valine + 2-Oxoglutarate <=> 3-Methyl-2-oxobutanoic acid + L-Glutamate (R01214, EC 2.6.1.42). Catalysed by branched-chain amino acid aminotransferase: SCIM_0826.
- 2-Oxobutanoate => (S)-2-Aceto-2-hydroxybutanoate. Pyruvate + 2-Oxobutanoate <=> (S)-2-Aceto-2-hydroxybutanoate + CO2 (R08648, EC 2.2.1.6). Catalysed by acetolactate synthase I/II/III large subunit: alsS.
- (S)-3-Methyl-2-oxopentanoic acid => L-Isoleucine. L-Isoleucine + 2-Oxoglutarate <=> (S)-3-Methyl-2-oxopentanoic acid + L-Glutamate (R02199, EC 2.6.1.42). Catalysed by branched-chain amino acid aminotransferase: SCIM_0826.
- 3-Methyl-2-oxobutanoic acid <=> L-Valine. L-Valine + Pyruvate <=> 3-Methyl-2-oxobutanoic acid + L-Alanine (R01215, EC 2.6.1.66). Catalysed by alanine-synthesizing transaminase: SCIM_1285.
- L-Leucine <=> 4-Methyl-2-oxopentanoate. L-Leucine + 2-Oxoglutarate <=> 4-Methyl-2-oxopentanoate + L-Glutamate (R01090, EC 2.6.1.42). Catalysed by branched-chain amino acid aminotransferase: SCIM_0826.

Compounds on the reference map, across all species
Pyruvate; Acetyl-CoA; 2-Oxobutanoate; L-Leucine; 3-Methyl-2-oxobutanoic acid; L-Valine; L-Threonine; 4-Methyl-2-oxopentanoate; L-Isoleucine; (S)-3-Methyl-2-oxopentanoic acid; 2-Methylmaleate; alpha-Isopropylmalate; (R)-2-Methylmalate; 2-Isopropylmaleate; 3-Hydroxy-3-methyl-2-oxobutanoic acid; (2S)-2-Isopropyl-3-oxosuccinate; (R)-2,3-Dihydroxy-3-methylbutanoate; (2R,3S)-3-Isopropylmalate; (S)-2-Aceto-2-hydroxybutanoate; (R)-2,3-Dihydroxy-3-methylpentanoate; (S)-2-Acetolactate; D-erythro-3-Methylmalate; (R)-3-Hydroxy-3-methyl-2-oxopentanoate

This pathway is Valine, leucine and isoleucine biosynthesis - Streptococcus intermedius JTH08.
KEGG pathway sie00290
Class: Metabolism > Amino acid metabolism

Related pathways
- Glycine, serine and threonine metabolism; Valine, leucine and isoleucine degradation; Pyruvate metabolism
